Organism: Parageobacillus thermoglucosidasius NCIMB 11955, genome GCF_001700985.1 (Bacilli); 7 of 7 orthologous groups of one pathway present.

- SsuD, Pyrimidine monooxygenase RutA (COG2141; EC 1.14.99.46): BCV53_RS01685 (WP_042384753.1, 372 aa), BCV53_RS01700 (WP_042384756.1, 442 aa), BCV53_RS01725 (WP_042384761.1, 465 aa), BCV53_RS04965 (WP_042383961.1, 343 aa), BCV53_RS04970 (WP_035502504.1, 445 aa), BCV53_RS05070 (WP_042383947.1, 453 aa), BCV53_RS09610 (WP_013401221.1, 357 aa), BCV53_RS09645 (WP_042383246.1, 353 aa), BCV53_RS13725 (WP_042385228.1, 334 aa), BCV53_RS17915 (WP_003248758.1, 375 aa), BCV53_RS18915 (WP_042386139.1, 314 aa)
- PncA, Ureidoacrylate amidohydrolase (COG1335; EC 3.5.1.110): BCV53_RS11825 (WP_003250836.1, 183 aa)
- RidA, Enamine deaminase RidA (COG0251; EC 3.5.99.10): BCV53_RS02820 (WP_003247412.1, 124 aa)
- NfnB, Malonic semialdehyde reductase (COG0778; EC 1.1.1.298): BCV53_RS01995 (WP_003247669.1, 188 aa), BCV53_RS05745 (WP_042385465.1, 526 aa), BCV53_RS08080 (WP_042384952.1, 212 aa), BCV53_RS13635 (WP_003250202.1, 249 aa)
- YdfG, 3-hydroxy acid dehydrogenase (COG4221; 1.1.1.298;EC 1.1.1.381): BCV53_RS12955 (WP_042385936.1, 285 aa)
- RutF, NADH-flavin reductase (COG1853; EC 1.5.1.42): BCV53_RS00540 (WP_041269436.1, 158 aa), BCV53_RS02100 (WP_003247648.1, 159 aa), BCV53_RS14500 (WP_003249970.1, 161 aa), BCV53_RS19410 (WP_042386002.1, 161 aa)
- UraA, Xanthine/uracil permease (COG2233): BCV53_RS00040 (WP_042385161.1, 427 aa), BCV53_RS08725 (WP_035502228.1, 435 aa), BCV53_RS14150 (WP_042383757.1, 435 aa), BCV53_RS19115 (WP_167542277.1, 445 aa)

Pathway or system: Pyrimidine degradation.
